A KEGG organism pathway
Organism: Natranaeroarchaeum sulfidigenes (Prokaryotes > Archaea > Methanobacteriota > Natranaeroarchaeum)
Projected from a reference pathway through KEGG orthologs, so not all of it need apply to this organism.

Reactions:
L-Aspartate => 4-Phospho-L-aspartate. ATP + L-Aspartate <=> ADP + 4-Phospho-L-aspartate (R00480, EC 2.7.2.4). Catalysed by aspartate kinase: AArcS_0008.
Pyruvate + L-Aspartate 4-semialdehyde => (2S,4S)-4-Hydroxy-2,3,4,5-tetrahydrodipicolinate. L-Aspartate 4-semialdehyde + Pyruvate <=> (2S,4S)-4-Hydroxy-2,3,4,5-tetrahydrodipicolinate + H2O (R10147, EC 4.3.3.7). Catalysed by 4-hydroxy-tetrahydrodipicolinate synthase: dapA (AArcS_0226), dapA2 (AArcS_2462).
(2S,4S)-4-Hydroxy-2,3,4,5-tetrahydrodipicolinate => 2,3,4,5-Tetrahydrodipicolinate. 2,3,4,5-Tetrahydrodipicolinate + NAD+ + H2O <=> (2S,4S)-4-Hydroxy-2,3,4,5-tetrahydrodipicolinate + NADH + H+ (R04198, EC 1.17.1.8). Catalysed by 4-hydroxy-tetrahydrodipicolinate reductase: dapB (AArcS_2463).
(2S,4S)-4-Hydroxy-2,3,4,5-tetrahydrodipicolinate => 2,3,4,5-Tetrahydrodipicolinate. 2,3,4,5-Tetrahydrodipicolinate + NADP+ + H2O <=> (2S,4S)-4-Hydroxy-2,3,4,5-tetrahydrodipicolinate + NADPH + H+ (R04199, EC 1.17.1.8). Catalysed by 4-hydroxy-tetrahydrodipicolinate reductase: dapB.

Other genes on the map:
asd2 (AArcS_1465): Aspartate-semialdehyde dehydrogenase [K00133; EC 1.2.1.11]

Name of this pathway: Monobactam biosynthesis - Natranaeroarchaeum sulfidigenes
KEGG pathway hara00261
Class: Metabolism > Biosynthesis of other secondary metabolites

Monobactams are beta-lactam antibiotics containing a monocyclic beta-lactam nucleus, which is structurally different from penicillin and cephalosporin core structures with another fused ring. This diagram shows biosynthesis of nocardicin A, a naturally occurring monobactam, via the pentapeptide formed by condensation of L-4-hydroxyphenylglycine (L-pHPG), L-arginine and L-serine. Other naturally occurring monobactams are also shown but the biosynthetic pathway is not yet fully characterized. Sulfazecin and other 3-aminomonobactamic acid derivatives are derived from serine or threonine, and tabtoxinine-beta-lactam is a phytotoxin. Aztreonam, a synthetic monobactam originally isolated as SQ 26,180 from Chromobacterium violaceum, is the first clinically used monobactam.
